Organism: Solanum lycopersicum

Receptors in cell-cell communication lists:
K4AQM5: listed by PlantPhoneDB; from orthologs

Ligand: K4D5H3